# Phenylpropanoid biosynthesis - Helianthus annuus (common sunflower)
KEGG pathway han00940
Organism: Helianthus annuus (common sunflower) (Eukaryotes > Plants > Eudicots > Daisy family)
Projected from a reference pathway through KEGG orthologs, so not all of it need apply to this organism.
Class: Metabolism > Biosynthesis of other secondary metabolites

Monolignol biosynthesis, phenylalanine/tyrosine => monolignol (module M00039, complete in this genome)
1. L-Phenylalanine => trans-Cinnamate. L-Phenylalanine <=> trans-Cinnamate + Ammonia (R00697, EC 4.3.1.24). Catalysed by phenylalanine ammonia-lyase: 110868345, 110877696, 110898342, 110898343, 110898344, 110904470, 110924687, 110924718, 110925465.
2. trans-Cinnamate => 4-Coumarate. trans-Cinnamate + [Reduced NADPH---hemoprotein reductase] + Oxygen <=> 4-Coumarate + [Oxidized NADPH---hemoprotein reductase] + H2O (R02253, EC 1.14.14.91). Catalysed by trans-cinnamate 4-monooxygenase: 110865806, 110867747, 110873368.
3. New starting compound: L-Tyrosine => 4-Coumarate. Reaction R00737. No gene is listed for this step.
4. 4-Coumarate => p-Coumaroyl-CoA. ATP + 4-Coumarate + CoA <=> AMP + Diphosphate + p-Coumaroyl-CoA (R01616, EC 6.2.1.12). Catalysed by 4-coumarate--CoA ligase: 110868910, 110871623, 110879885, 110879886, 110880015, 110881739, 110889159, 110894265, 110895116, 110898705, 110905173, 110927031, 110927032, 110930117, 110941638, 110941651, 110941926.
5. p-Coumaroyl-CoA => 4-Hydroxycinnamyl aldehyde. 4-Hydroxycinnamyl aldehyde + CoA + NADP+ <=> p-Coumaroyl-CoA + NADPH + H+ (R01615, EC 1.2.1.44). Catalysed by cinnamoyl-CoA reductase: 110868781, 110917450, 110918543.
6. 4-Hydroxycinnamyl aldehyde => 4-Coumaryl alcohol. 4-Hydroxycinnamyl aldehyde + NADPH + H+ <=> 4-Coumaryl alcohol + NADP+ (R07437, EC 1.1.1.195). Catalysed by cinnamyl-alcohol dehydrogenase: 110912618, 110915964, 110918624, 110926364, 110941024; cinnamyl-alcohol dehydrogenase: 110868019, 110886982, 110893710, 110928444, 110928445.
7. From the product of step 4: p-Coumaroyl-CoA => 4-Coumaroylshikimate. p-Coumaroyl-CoA + Shikimate <=> CoA + 4-Coumaroylshikimate (R02416, EC 2.3.1.133). Catalysed by shikimate O-hydroxycinnamoyltransferase: 110873433, 110875676, 110875677, 110880003, 110884775, 110886581, 110892436, 110893966, 110918282, 110927050, 110939269, 110939422, 110940605, 110941528, 110941579, 110941597, 110941600, 110941603, 110941685, 110941920, 110941922, 110941973, 110941975, 110941977, 110941978, 110941979, 110941982, 110942795, 110943793, 110944427.
8. 4-Coumaroylshikimate => 5-O-Caffeoylshikimic acid. 4-Coumaroylshikimate + [Reduced NADPH---hemoprotein reductase] + Oxygen <=> 5-O-Caffeoylshikimic acid + [Oxidized NADPH---hemoprotein reductase] + H2O (R06582, EC 1.14.14.96). Catalysed by 5-O-(4-coumaroyl)-D-quinate 3'-monooxygenase: 110865896, 110895770.
9. 5-O-Caffeoylshikimic acid => Caffeoyl-CoA. 5-O-Caffeoylshikimic acid + CoA <=> Caffeoyl-CoA + Shikimate (R07433, EC 2.3.1.133). Catalysed by shikimate O-hydroxycinnamoyltransferase: 110873433, 110875676, 110875677, 110880003, 110884775, 110886581, 110892436, 110893966, 110918282, 110927050, 110939269, 110939422, 110940605, 110941528, 110941579, 110941597, 110941600, 110941603, 110941685, 110941920, 110941922, 110941973, 110941975, 110941977, 110941978, 110941979, 110941982, 110942795, 110943793, 110944427.
10. Caffeoyl-CoA => Feruloyl-CoA. S-Adenosyl-L-methionine + Caffeoyl-CoA <=> S-Adenosyl-L-homocysteine + Feruloyl-CoA (R01942, EC 2.1.1.104). Catalysed by caffeoyl-CoA O-methyltransferase: 110866189, 110877050, 110877051, 110877052, 110877054, 110877055, 110877057, 110877080, 110877518, 110885616, 110885664, 110895909, 110903947, 110909813, 110911104, 110915463, 110917664, 110926633, 110926634, 110943433, 110943439, 118481916.
11. Feruloyl-CoA => Coniferyl aldehyde. Coniferyl aldehyde + CoA + NADP+ <=> Feruloyl-CoA + NADPH + H+ (R02193, EC 1.2.1.44). Catalysed by cinnamoyl-CoA reductase: 110868781, 110917450, 110918543.
12. Coniferyl aldehyde => Coniferyl alcohol. Coniferyl alcohol + NADP+ <=> Coniferyl aldehyde + NADPH + H+ (R02593, EC 1.1.1.195). Catalysed by cinnamyl-alcohol dehydrogenase: 110912618, 110915964, 110918624, 110926364, 110941024; cinnamyl-alcohol dehydrogenase: 110868019, 110886982, 110893710, 110928444, 110928445.
13. From the product of step 11: Coniferyl aldehyde => 5-Hydroxyconiferaldehyde. Coniferyl aldehyde + NADPH + H+ + Oxygen <=> 5-Hydroxyconiferaldehyde + NADP+ + H2O (R06572, EC 1.14.13.-). Catalysed by ferulate-5-hydroxylase: 110878825, 110889471, 110889480, 110889481, 110911962, 110915418, 110915419.
14. 5-Hydroxyconiferaldehyde => Sinapoyl aldehyde. 5-Hydroxyconiferaldehyde + S-Adenosyl-L-methionine <=> Sinapoyl aldehyde + S-Adenosyl-L-homocysteine (R06576, EC 2.1.1.68). Catalysed by caffeic acid 3-O-methyltransferase / acetylserotonin O-methyltransferase / flavone 3'-O-methyltransferase: 110872993, 110872994, 110872995, 110872997, 110880491, 110880664, 110883877, 110883878, 110883913, 110883919, 110883923, 110883924, 110910235, 110910237, 110918544, 110935947, 110935949, 110937336, 110939393, 110941106, 110941120.
15. Sinapoyl aldehyde => Sinapyl alcohol. Sinapyl alcohol + NADP+ <=> Sinapoyl aldehyde + NADPH + H+ (R03918, EC 1.1.1.195). Catalysed by cinnamyl-alcohol dehydrogenase: 110912618, 110915964, 110918624, 110926364, 110941024; cinnamyl-alcohol dehydrogenase: 110868019, 110886982, 110893710, 110928444, 110928445.

Further reactions
* trans-Cinnamate => Cinnamoyl-CoA. ATP + trans-Cinnamate + CoA <=> AMP + Diphosphate + Cinnamoyl-CoA (R02255, EC 6.2.1.12). Catalysed by 4-coumarate--CoA ligase: 110868910, 110871623, 110879885, 110879886, 110880015, 110881739, 110889159, 110894265, 110895116, 110898705, 110905173, 110927031, 110927032, 110930117, 110941638, 110941651, 110941926.
* Cinnamoyl-CoA => Cinnamaldehyde. Cinnamaldehyde + CoA + NADP+ <=> Cinnamoyl-CoA + NADPH + H+ (R02506, EC 1.2.1.44). Catalysed by cinnamoyl-CoA reductase: 110868781, 110917450, 110918543.
* Cinnamoyl-CoA => p-Coumaroyl-CoA. Cinnamoyl-CoA + [Reduced NADPH---hemoprotein reductase] + Oxygen <=> p-Coumaroyl-CoA + [Oxidized NADPH---hemoprotein reductase] + H2O (R08815, EC 1.14.14.91). Catalysed by trans-cinnamate 4-monooxygenase: 110865806, 110867747, 110873368.
* p-Coumaroyl-CoA => p-Coumaroyl quinic acid. p-Coumaroyl-CoA + Quinate <=> CoA + p-Coumaroyl quinic acid (R07432, EC 2.3.1.133). Catalysed by shikimate O-hydroxycinnamoyltransferase: 110873433, 110875676, 110875677, 110880003, 110884775, 110886581, 110892436, 110893966, 110918282, 110927050, 110939269, 110939422, 110940605, 110941528, 110941579, 110941597, 110941600, 110941603, 110941685, 110941920, 110941922, 110941973, 110941975, 110941977, 110941978, 110941979, 110941982, 110942795, 110943793, 110944427.
* p-Coumaroyl quinic acid => Chlorogenate. p-Coumaroyl quinic acid + [Reduced NADPH---hemoprotein reductase] + Oxygen <=> Chlorogenate + [Oxidized NADPH---hemoprotein reductase] + H2O (R04342, EC 1.14.14.96). Catalysed by 5-O-(4-coumaroyl)-D-quinate 3'-monooxygenase: 110865896, 110895770.
* Chlorogenate => Caffeoyl-CoA. Caffeoyl-CoA + Quinate <=> CoA + Chlorogenate (R01945, EC 2.3.1.133). Catalysed by shikimate O-hydroxycinnamoyltransferase: 110873433, 110875676, 110875677, 110880003, 110884775, 110886581, 110892436, 110893966, 110918282, 110927050, 110939269, 110939422, 110940605, 110941528, 110941579, 110941597, 110941600, 110941603, 110941685, 110941920, 110941922, 110941973, 110941975, 110941977, 110941978, 110941979, 110941982, 110942795, 110943793, 110944427.
* Caffeoyl-CoA => Caffeic aldehyde. Caffeic aldehyde + CoA + NADP+ <=> Caffeoyl-CoA + NADPH + H+ (R01941, EC 1.2.1.44). Catalysed by cinnamoyl-CoA reductase: 110868781, 110917450, 110918543.
* Caffeic aldehyde => Caffeyl alcohol. Caffeic aldehyde + NADPH + H+ <=> Caffeyl alcohol + NADP+ (R06571, EC 1.1.1.195). Catalysed by cinnamyl-alcohol dehydrogenase: 110912618, 110915964, 110918624, 110926364, 110941024.
* Caffeyl alcohol => Coniferyl alcohol. Caffeyl alcohol + S-Adenosyl-L-methionine <=> Coniferyl alcohol + S-Adenosyl-L-homocysteine (R06575, EC 2.1.1.68). Catalysed by caffeic acid 3-O-methyltransferase / acetylserotonin O-methyltransferase / flavone 3'-O-methyltransferase: 110872993, 110872994, 110872995, 110872997, 110880491, 110880664, 110883877, 110883878, 110883913, 110883919, 110883923, 110883924, 110910235, 110910237, 110918544, 110935947, 110935949, 110937336, 110939393, 110941106, 110941120.
* Coniferyl alcohol => Coniferin. UDP-glucose + Coniferyl alcohol <=> UDP + Coniferin (R02594, EC 2.4.1.111). Catalysed by coniferyl-alcohol glucosyltransferase: 110866793, 110877324, 110877327, 110940441.
* Coniferyl alcohol <=> Guaiacyl lignin (R02596, EC 1.11.1.7). Catalysed by peroxidase: 110865424, 110866697, 110867906, 110868473, 110868474, 110868475, 110869447, 110869901, 110872150, 110872743, 110873047, 110873048, 110877171, 110877552, 110878527, 110878860, 110879591, 110881127, 110883823, 110883825, 110884399, 110884400, 110884402, 110884403, 110884404, 110885109, 110885185, 110885198, 110885218, 110885219, 110885220, 110885221, 110885630, 110886157, 110886188, 110886674, 110886705, 110886770, 110887546, 110889191, 110889192, 110889193, 110889194, 110889195, 110889196, 110889197, 110889198, 110889467, 110889488, 110890099, 110890462, 110891620, 110892397, 110892632, 110894009, 110894497, 110895595, 110895745, 110897460, 110897461, 110897462, 110897819, 110898301, 110899821, 110901024, 110903914, 110905065, 110907239, 110908210, 110908824, 110909045, 110910562, 110910789, 110911169, 110911604, 110912326, 110915364, 110915367, 110915510, 110916322, 110917399, 110917404, 110917586, 110918594, 110918750, 110918751, 110918755, 110918759, 110918761, 110919506, 110920207, 110921175, 110921228, 110921306, 110922647, 110922741, 110923238, 110924280, 110924281, 110924282, 110924631, 110925999, 110926393, 110926401, 110928192, 110929119, 110936264, 110936266, 110936635, 110936803, 110939351, 110939633, 110941025, 110941423, 110942325, 110942469, 110944018, 110944044; peroxiredoxin 6: 110868247.
* Coniferyl alcohol => 5-Hydroxyconiferyl alcohol. Coniferyl alcohol + NADPH + H+ + Oxygen <=> 5-Hydroxyconiferyl alcohol + NADP+ + H2O (R06573, EC 1.14.13.-). Catalysed by ferulate-5-hydroxylase: 110878825, 110889471, 110889480, 110889481, 110911962, 110915418, 110915419.
* 5-Hydroxyconiferyl alcohol => Sinapyl alcohol. 5-Hydroxyconiferyl alcohol + S-Adenosyl-L-methionine <=> Sinapyl alcohol + S-Adenosyl-L-homocysteine (R06577, EC 2.1.1.68). Catalysed by caffeic acid 3-O-methyltransferase / acetylserotonin O-methyltransferase / flavone 3'-O-methyltransferase: 110872993, 110872994, 110872995, 110872997, 110880491, 110880664, 110883877, 110883878, 110883913, 110883919, 110883923, 110883924, 110910235, 110910237, 110918544, 110935947, 110935949, 110937336, 110939393, 110941106, 110941120.
* Sinapyl alcohol => Syringin. UDP-glucose + Sinapyl alcohol <=> UDP + Syringin (R03605, EC 2.4.1.111). Catalysed by coniferyl-alcohol glucosyltransferase: 110866793, 110877324, 110877327, 110940441.
* Sinapyl alcohol <=> Syringyl lignin (R03919, EC 1.11.1.7). Catalysed by peroxidase: 110865424, 110866697, 110867906, 110868473, 110868474, 110868475, 110869447, 110869901, 110872150, 110872743, 110873047, 110873048, 110877171, 110877552, 110878527, 110878860, 110879591, 110881127, 110883823, 110883825, 110884399, 110884400, 110884402, 110884403, 110884404, 110885109, 110885185, 110885198, 110885218, 110885219, 110885220, 110885221, 110885630, 110886157, 110886188, 110886674, 110886705, 110886770, 110887546, 110889191, 110889192, 110889193, 110889194, 110889195, 110889196, 110889197, 110889198, 110889467, 110889488, 110890099, 110890462, 110891620, 110892397, 110892632, 110894009, 110894497, 110895595, 110895745, 110897460, 110897461, 110897462, 110897819, 110898301, 110899821, 110901024, 110903914, 110905065, 110907239, 110908210, 110908824, 110909045, 110910562, 110910789, 110911169, 110911604, 110912326, 110915364, 110915367, 110915510, 110916322, 110917399, 110917404, 110917586, 110918594, 110918750, 110918751, 110918755, 110918759, 110918761, 110919506, 110920207, 110921175, 110921228, 110921306, 110922647, 110922741, 110923238, 110924280, 110924281, 110924282, 110924631, 110925999, 110926393, 110926401, 110928192, 110929119, 110936264, 110936266, 110936635, 110936803, 110939351, 110939633, 110941025, 110941423, 110942325, 110942469, 110944018, 110944044; peroxiredoxin 6: 110868247.
* 5-Hydroxyconiferyl alcohol <=> 5-Hydroxy-guaiacyl lignin (R07443, EC 1.11.1.7). Catalysed by peroxidase: 110865424, 110866697, 110867906, 110868473, 110868474, 110868475, 110869447, 110869901, 110872150, 110872743, 110873047, 110873048, 110877171, 110877552, 110878527, 110878860, 110879591, 110881127, 110883823, 110883825, 110884399, 110884400, 110884402, 110884403, 110884404, 110885109, 110885185, 110885198, 110885218, 110885219, 110885220, 110885221, 110885630, 110886157, 110886188, 110886674, 110886705, 110886770, 110887546, 110889191, 110889192, 110889193, 110889194, 110889195, 110889196, 110889197, 110889198, 110889467, 110889488, 110890099, 110890462, 110891620, 110892397, 110892632, 110894009, 110894497, 110895595, 110895745, 110897460, 110897461, 110897462, 110897819, 110898301, 110899821, 110901024, 110903914, 110905065, 110907239, 110908210, 110908824, 110909045, 110910562, 110910789, 110911169, 110911604, 110912326, 110915364, 110915367, 110915510, 110916322, 110917399, 110917404, 110917586, 110918594, 110918750, 110918751, 110918755, 110918759, 110918761, 110919506, 110920207, 110921175, 110921228, 110921306, 110922647, 110922741, 110923238, 110924280, 110924281, 110924282, 110924631, 110925999, 110926393, 110926401, 110928192, 110929119, 110936264, 110936266, 110936635, 110936803, 110939351, 110939633, 110941025, 110941423, 110942325, 110942469, 110944018, 110944044; peroxiredoxin 6: 110868247.
* Caffeic aldehyde => Coniferyl aldehyde. Caffeic aldehyde + S-Adenosyl-L-methionine <=> Coniferyl aldehyde + S-Adenosyl-L-homocysteine (R06574, EC 2.1.1.68). Catalysed by caffeic acid 3-O-methyltransferase / acetylserotonin O-methyltransferase / flavone 3'-O-methyltransferase: 110872993, 110872994, 110872995, 110872997, 110880491, 110880664, 110883877, 110883878, 110883913, 110883919, 110883923, 110883924, 110910235, 110910237, 110918544, 110935947, 110935949, 110937336, 110939393, 110941106, 110941120.
* Coniferyl aldehyde => Ferulate. Coniferyl aldehyde + H2O + NAD+ <=> Ferulate + NADH + H+ (R05700, EC 1.2.1.68). Catalysed by coniferyl-aldehyde dehydrogenase: 110871226, 110886875, 110893785, 110940296.
* Ferulate => Feruloyl-CoA. ATP + Ferulate + CoA <=> AMP + Diphosphate + Feruloyl-CoA (R02194, EC 6.2.1.12). Catalysed by 4-coumarate--CoA ligase: 110868910, 110871623, 110879885, 110879886, 110880015, 110881739, 110889159, 110894265, 110895116, 110898705, 110905173, 110927031, 110927032, 110930117, 110941638, 110941651, 110941926.
* 5-Hydroxyferuloyl-CoA => 5-Hydroxyconiferaldehyde. 5-Hydroxyferuloyl-CoA + NADPH + H+ <=> 5-Hydroxyconiferaldehyde + CoA + NADP+ (R06569, EC 1.2.1.44). Catalysed by cinnamoyl-CoA reductase: 110868781, 110917450, 110918543.
* 5-Hydroxyconiferaldehyde => 5-Hydroxyconiferyl alcohol. 5-Hydroxyconiferaldehyde + NADPH + H+ <=> 5-Hydroxyconiferyl alcohol + NADP+ (R06570, EC 1.1.1.195). Catalysed by cinnamyl-alcohol dehydrogenase: 110912618, 110915964, 110918624, 110926364, 110941024; cinnamyl-alcohol dehydrogenase: 110868019, 110886982, 110893710, 110928444, 110928445.
* 5-Hydroxyferuloyl-CoA => Sinapoyl-CoA. 5-Hydroxyferuloyl-CoA + S-Adenosyl-L-methionine <=> Sinapoyl-CoA + S-Adenosyl-L-homocysteine (R06578, EC 2.1.1.104). Catalysed by caffeoyl-CoA O-methyltransferase: 110866189, 110877050, 110877051, 110877052, 110877054, 110877055, 110877057, 110877080, 110877518, 110885616, 110885664, 110895909, 110903947, 110909813, 110911104, 110915463, 110917664, 110926633, 110926634, 110943433, 110943439, 118481916.
* Sinapoyl-CoA => Sinapoyl aldehyde. Sinapoyl aldehyde + CoA + NADP+ <=> Sinapoyl-CoA + NADPH + H+ (R02220, EC 1.2.1.44). Catalysed by cinnamoyl-CoA reductase: 110868781, 110917450, 110918543.
* Sinapoyl aldehyde => Sinapate. Sinapoyl aldehyde + NAD+ + H2O <=> Sinapate + NADH + H+ (R07441, EC 1.2.1.68). Catalysed by coniferyl-aldehyde dehydrogenase: 110871226, 110886875, 110893785, 110940296.
* Sinapate => Sinapoyl-CoA. ATP + Sinapate + CoA <=> AMP + Diphosphate + Sinapoyl-CoA (R02221, EC 6.2.1.12). Catalysed by 4-coumarate--CoA ligase: 110868910, 110871623, 110879885, 110879886, 110880015, 110881739, 110889159, 110894265, 110895116, 110898705, 110905173, 110927031, 110927032, 110930117, 110941638, 110941651, 110941926.
* Sinapoyl aldehyde => Sinapate. Sinapoyl aldehyde + NADP+ + H2O <=> Sinapate + NADPH + H+ (R07442, EC 1.2.1.68). Catalysed by coniferyl-aldehyde dehydrogenase: 110871226, 110886875, 110893785, 110940296.
* Ferulate => 5-Hydroxyferulic acid. Ferulate + NADPH + H+ + Oxygen <=> 5-Hydroxyferulic acid + NADP+ + H2O (R07440, EC 1.14.13.-). Catalysed by ferulate-5-hydroxylase: 110878825, 110889471, 110889480, 110889481, 110911962, 110915418, 110915419.
* 5-Hydroxyferulic acid => Sinapate. S-Adenosyl-L-methionine + 5-Hydroxyferulic acid <=> S-Adenosyl-L-homocysteine + Sinapate (R02379, EC 2.1.1.68). Catalysed by caffeic acid 3-O-methyltransferase / acetylserotonin O-methyltransferase / flavone 3'-O-methyltransferase: 110872993, 110872994, 110872995, 110872997, 110880491, 110880664, 110883877, 110883878, 110883913, 110883919, 110883923, 110883924, 110910235, 110910237, 110918544, 110935947, 110935949, 110937336, 110939393, 110941106, 110941120.
* 5-Hydroxyferulic acid => 5-Hydroxyferuloyl-CoA. 5-Hydroxyferulic acid + CoA + ATP <=> 5-Hydroxyferuloyl-CoA + AMP + Diphosphate (R06583, EC 6.2.1.12). Catalysed by 4-coumarate--CoA ligase: 110868910, 110871623, 110879885, 110879886, 110880015, 110881739, 110889159, 110894265, 110895116, 110898705, 110905173, 110927031, 110927032, 110930117, 110941638, 110941651, 110941926.
* Coniferyl aldehyde => Ferulate. Coniferyl aldehyde + H2O + NADP+ <=> Ferulate + NADPH + H+ (R05701, EC 1.2.1.68). Catalysed by coniferyl-aldehyde dehydrogenase: 110871226, 110886875, 110893785, 110940296.
* Caffeate => Caffeoyl-CoA. ATP + Caffeate + CoA <=> AMP + Diphosphate + Caffeoyl-CoA (R01943, EC 6.2.1.12). Catalysed by 4-coumarate--CoA ligase: 110868910, 110871623, 110879885, 110879886, 110880015, 110881739, 110889159, 110894265, 110895116, 110898705, 110905173, 110927031, 110927032, 110930117, 110941638, 110941651, 110941926.
* Caffeate => Ferulate. S-Adenosyl-L-methionine + Caffeate <=> S-Adenosyl-L-homocysteine + Ferulate (R03366, EC 2.1.1.68). Catalysed by caffeic acid 3-O-methyltransferase / acetylserotonin O-methyltransferase / flavone 3'-O-methyltransferase: 110872993, 110872994, 110872995, 110872997, 110880491, 110880664, 110883877, 110883878, 110883913, 110883919, 110883923, 110883924, 110910235, 110910237, 110918544, 110935947, 110935949, 110937336, 110939393, 110941106, 110941120.
* 4-Coumaryl alcohol => 4-Hydroxycinnamyl alcohol 4-D-glucoside. UDP-glucose + 4-Coumaryl alcohol <=> UDP + 4-Hydroxycinnamyl alcohol 4-D-glucoside (R04005, EC 2.4.1.111). Catalysed by coniferyl-alcohol glucosyltransferase: 110866793, 110877324, 110877327, 110940441.
* 4-Coumaryl alcohol <=> p-Hydroxyphenyl lignin (R04007, EC 1.11.1.7). Catalysed by peroxidase: 110865424, 110866697, 110867906, 110868473, 110868474, 110868475, 110869447, 110869901, 110872150, 110872743, 110873047, 110873048, 110877171, 110877552, 110878527, 110878860, 110879591, 110881127, 110883823, 110883825, 110884399, 110884400, 110884402, 110884403, 110884404, 110885109, 110885185, 110885198, 110885218, 110885219, 110885220, 110885221, 110885630, 110886157, 110886188, 110886674, 110886705, 110886770, 110887546, 110889191, 110889192, 110889193, 110889194, 110889195, 110889196, 110889197, 110889198, 110889467, 110889488, 110890099, 110890462, 110891620, 110892397, 110892632, 110894009, 110894497, 110895595, 110895745, 110897460, 110897461, 110897462, 110897819, 110898301, 110899821, 110901024, 110903914, 110905065, 110907239, 110908210, 110908824, 110909045, 110910562, 110910789, 110911169, 110911604, 110912326, 110915364, 110915367, 110915510, 110916322, 110917399, 110917404, 110917586, 110918594, 110918750, 110918751, 110918755, 110918759, 110918761, 110919506, 110920207, 110921175, 110921228, 110921306, 110922647, 110922741, 110923238, 110924280, 110924281, 110924282, 110924631, 110925999, 110926393, 110926401, 110928192, 110929119, 110936264, 110936266, 110936635, 110936803, 110939351, 110939633, 110941025, 110941423, 110942325, 110942469, 110944018, 110944044; peroxiredoxin 6: 110868247.
* 5-O-Caffeoylshikimic acid => Caffeate. 5-O-Caffeoylshikimic acid + H2O <=> Caffeate + Shikimate (R10701, EC 3.1.1.-). Catalysed by caffeoylshikimate esterase: 110885846, 110918566, 118482226.

Modules complete in this genome
* Flavanone biosynthesis, phenylalanine => naringenin (M00137)
* Monolignol biosynthesis, phenylalanine/tyrosine => monolignol (M00039)
